L-arginine degradation via ADI pathway in Mycobacterium shigaense

Class: Amino-acid degradation. Proteins placed by automatic annotation (unreviewed entries).

Sub-pathway: carbamoyl phosphate from L-arginine
Step 1 of 2: arginine deiminase (EC 3.5.3.6). Genes: arcA (MSG_04039, A0A1Z4EMN6)
  L-arginine + H2O = L-citrulline + NH4(+) [RHEA:19597]
